Riboflavin biosynthesis in Corallococcus interemptor

Class: Cofactor biosynthesis. Proteins placed by automatic annotation (unreviewed entries).

Sub-pathway: 2-hydroxy-3-oxobutyl phosphate from D-ribulose 5-phosphate
Step 1 of 1: 3,4-dihydroxy-2-butanone-4-phosphate synthase (EC 4.1.99.12). Genes: ribB (D7X96_02585, A0A3A8QX92)
  D-ribulose 5-phosphate = (2S)-2-hydroxy-3-oxobutyl phosphate + formate + H(+) [RHEA:18457]

Sub-pathway: 5-amino-6-(D-ribitylamino)uracil from GTP
Step 1 of 4: GTP cyclohydrolase II (EC 3.5.4.25). Genes: ribA (D7X96_31485, A0A3A8Q9W0)
  GTP + 4 H2O = 2,5-diamino-6-hydroxy-4-(5-phosphoribosylamino)-pyrimidine + formate + 2 phosphate + 3 H(+) [RHEA:23704]
Step 2 of 4: diaminohydroxyphosphoribosylaminopyrimidine deaminase (EC 3.5.4.26); 5-amino-6-(5-phosphoribosylamino)uracil reductase (EC 1.1.1.193). Genes: ribD (D7X96_24495, A0A3A8QJH3)
  2,5-diamino-6-hydroxy-4-(5-phosphoribosylamino)-pyrimidine + H2O + H(+) = 5-amino-6-(5-phospho-D-ribosylamino)uracil + NH4(+) [RHEA:21868]
  5-amino-6-(5-phospho-D-ribitylamino)uracil + NADP(+) = 5-amino-6-(5-phospho-D-ribosylamino)uracil + NADPH + H(+) [RHEA:17845]

Sub-pathway: riboflavin from 2-hydroxy-3-oxobutyl phosphate and 5-amino-6-(D-ribitylamino)uracil
Step 1 of 2: 6,7-dimethyl-8-ribityllumazine synthase (EC 2.5.1.78). Genes: ribH (D7X96_24505, A0A3A8QPA1)
  (2S)-2-hydroxy-3-oxobutyl phosphate + 5-amino-6-(D-ribitylamino)uracil = 6,7-dimethyl-8-(1-D-ribityl)lumazine + phosphate + 2 H2O + H(+) [RHEA:26152]

Not placed at a step:
Other members. Genes: D7X96_25630 (A0A3A8Q783)
